Organism: Punica granatum
Source: MapMan bin assignment (PLAZA 5.0)

Class-I glucosidase I (1):
PGR102G2071

Alpha-1,4-fucosyltransferase (1):
PGR042G3638

Class-II glucosidase II heterodimer (3):
PGR102G3379, PGR119G2498, PGR119G0900

Class-I alpha-mannosidase I (2):
PGR142G3221, PGR102G2120

Class-II alpha-mannosidase II (1):
PGR083G2584

Transferase (1):
PGR042G0992

Subgroup 7 (1):
PGR083G2314

Beta-1,2-xylosyltransferase (1):
PGR083G2301

Alpha-1,3-fucosyltransferase (1):
PGR142G0601

Beta-1,3-galactosyltransferase (1):
PGR102G0076

MapMan bin: Protein modification > glycosylation > N-linked glycosylation > complex N-glycan maturation
Identifier: 18.1.1.6
Parent bin: Protein modification > glycosylation > N-linked glycosylation
Child terms with annotated genes: Protein modification > glycosylation > N-linked glycosylation > complex N-glycan maturation > class-I glucosidase I (1); Protein modification > glycosylation > N-linked glycosylation > complex N-glycan maturation > alpha-1,4-fucosyltransferase (1); Protein modification > glycosylation > N-linked glycosylation > complex N-glycan maturation > class-II glucosidase II heterodimer (3); Protein modification > glycosylation > N-linked glycosylation > complex N-glycan maturation > class-I alpha-mannosidase I (2); Protein modification > glycosylation > N-linked glycosylation > complex N-glycan maturation > class-II alpha-mannosidase II (1); Protein modification > glycosylation > N-linked glycosylation > complex N-glycan maturation > N-acetylglucosamine transferase (GnT-I) (1); Protein modification > glycosylation > N-linked glycosylation > complex N-glycan maturation > N-acetylglucosaminyltransferase (GnT-II) (1); Protein modification > glycosylation > N-linked glycosylation > complex N-glycan maturation > beta-1,2-xylosyltransferase (1); Protein modification > glycosylation > N-linked glycosylation > complex N-glycan maturation > alpha-1,3-fucosyltransferase (1); Protein modification > glycosylation > N-linked glycosylation > complex N-glycan maturation > beta-1,3-galactosyltransferase (1)
